Organism: Marchantia polymorpha

Inferred computationally, by protein orthology, from the curated rice pathway; names of forms and residue numbers follow that pathway's proteins.

Steps in order:

(1) Conversion of L-Val to KIV
Equation: 2OG + L-Val -> KIV + L-Glu
Location: mitochondrial matrix
Catalysed by: Mp8g08590, branched-chain-amino-acid:2-oxoglutarate transaminase activity (EC 2.6.1.42)
Where:
  2OG = 2-oxoglutarate(2-)
  L-Val = L-valine zwitterion
  KIV = 3-methyl-2-oxobutanoate
  L-Glu = L-glutamate(1-)
Followed by: step 2

(2) Conversion of KIV to ISB-CoA
Equation: CoA-SH + KIV + NAD+ -> CO2 + ISB-CoA + NADH
Location: mitochondrial matrix
Catalysed by: 2-oxoisovalerate dehydrogenase, obsolete branched-chain alpha-keto acid dehydrogenase activity (EC 1.2.1.25)
Where:
  CoA-SH = coenzyme A(4-)
  ISB-CoA = isobutyryl-CoA(4-)
  2-oxoisovalerate dehydrogenase = complex of Mp5g05520, Mp8g10430
Followed by: step 3

(3) Conversion of ISB-CoA to MACR-CoA
Equation: FAD + ISB-CoA -> FADH2 + MACR-CoA
Location: mitochondrial matrix
Catalysed by: Mp8g15810, 3-methylbutanoyl-CoA dehydrogenase activity (EC 1.3.8.4)
Where:
  MACR-CoA = methacrylyl-CoA(4-)
Followed by: step 4

(4) Conversion of MACR-CoA to 3-hydroxy-isobutyryl-CoA
Equation: H2O + MACR-CoA -> 3-hydroxy-isobutyryl-CoA
Location: mitochondrial matrix
Catalysed by: Mp6g05140, enoyl-CoA hydratase activity (EC 4.2.1.17)
Where:
  3-hydroxy-isobutyryl-CoA = 3-hydroxy-2-methylpropanoyl-CoA

(5) Conversion of 3-hydroxy-isobutyrate to methylmalonate-semialdehyde
Equation: 3-hydroxy-isobutyrate + NAD+ -> NADH + methylmalonate-semialdehyde
Location: mitochondrial matrix
Catalysed by: Mp2g00110 [mitochondrial inner membrane], 3-hydroxyisobutyrate dehydrogenase activity (EC 1.1.1.31)
Where:
  3-hydroxy-isobutyrate = 3-hydroxyisobutyric acid
  methylmalonate-semialdehyde = (S)-methylmalonate semialdehyde
Followed by: step 6

(6) Conversion of methylmalonate-semialdehyde to Propionyl-CoA
Equation: methylmalonate-semialdehyde + CoA-SH + NAD+ -> PROP-CoA + CO2 + NADH
Location: mitochondrial matrix
Catalysed by: Mp3g18280, methylmalonate-semialdehyde dehydrogenase (acylating, NAD+) activity (EC 1.2.1.27)
Where:
  PROP-CoA = propionyl-CoA(4-)

Genes (7): Mp2g00110, Mp3g18280, Mp5g05520, Mp6g05140, Mp8g08590, Mp8g10430, Mp8g15810

Name of the pathway: Valine degradation
Plant Reactome R-MPO-1119479; GO: L-valine catabolic process (GO:0006574)

Parent pathway: Amino acid catabolism